Pathway: Porphyrin metabolism - Bartonella tribocorum BM1374166
KEGG pathway btx00860
Organism: Bartonella tribocorum BM1374166 (Prokaryotes > Bacteria > Alphaproteobacteria > Bartonella)
Derived from the reference map by orthology, which does not show that the pathway is active here.
Class: Metabolism > Metabolism of cofactors and vitamins

Reactions:
- Hydrogenobyrinate a,c diamide => Cob(II)yrinate a,c diamide. Hydrogenobyrinate a,c diamide + Cobalt ion + ATP + H2O <=> Cob(II)yrinate a,c diamide + Orthophosphate + ADP + H+ (R05227, EC 6.6.1.2). Catalysed by cobaltochelatase CobS: cobS (BM1374166_02210); cobaltochelatase CobT: cobT2 (BM1374166_02211).
- L-Glutamate => L-Glutamyl-tRNA(Glu). tRNA(Glu) + L-Glutamate + ATP <=> L-Glutamyl-tRNA(Glu) + Diphosphate + AMP (R05578, EC 6.1.1.17). Catalysed by glutamyl-tRNA synthetase: gltX (BM1374166_00868), gltX2 (BM1374166_00875).
- Dimethylbenzimidazole => N1-(5-Phospho-alpha-D-ribosyl)-5,6-dimethylbenzimidazole. Nicotinate D-ribonucleotide + Dimethylbenzimidazole <=> Nicotinate + N1-(5-Phospho-alpha-D-ribosyl)-5,6-dimethylbenzimidazole + H+ (R04148, EC 2.4.2.21). Catalysed by nicotinate-nucleotide--dimethylbenzimidazole phosphoribosyltransferase: cobT (BM1374166_01061).
- Cob(II)yrinate a,c diamide => Cob(I)yrinate a,c diamide. 2 Cob(II)yrinate a,c diamide + Reduced FMN <=> 2 Cob(I)yrinate a,c diamide + FMN + 2 H+ (R05218, EC 1.16.8.-). Catalysed by cob(II)yrinic acid a,c-diamide reductase: nmoB (BM1374166_01281).
- Heme => Heme O. Heme + H2O + trans,trans-Farnesyl diphosphate <=> Heme O + Diphosphate (R07411, EC 2.5.1.141). Catalysed by heme o synthase: cyoE (BM1374166_00611).
- Heme O => Heme A. Heme O + H2O + 2 Acceptor <=> Heme A + 2 Reduced acceptor (R07412, EC 1.17.99.9). Catalysed by heme a synthase: BM1374166_01253.
